Organism: Rattus norvegicus (translated from human by orthology)
Evidence: text mining, prediction, high-throughput screens or automatic expansion of pathway diagrams; not curated as such by hand

Text-mined or predicted regulation:
1. A6JJR8 acts on [this gene product] [NetworKIN; PMID 17570479]
2. Cdk1 (Cyclin-dependent kinase 1) acts on [this gene product] [NetworKIN; PMID 17570479]
3. Gsk3b acts on [this gene product] [NetworKIN; PMID 17570479]
4. Prkca acts on [this gene product] [NetworKIN; PMID 17570479]
5. Prkdc acts on [this gene product] [NetworKIN; PMID 17570479]
6. Transcription factors without a cited paper, each regulates transcription of [this gene product]: A0A8I5ZMQ8, Egr1, Ets1, Fos, Foxa1, Gata2, Gata3, Hnf4a, Tal1, Tfap2c [PAZAR, DoRothEA confidence D]; A0A8I5ZPH2, A6KIC0, Hmbox1, Irf2, Tgif2 [ReMap, DoRothEA confidence D]; Cebpb [ENCODE-proximal]; Foxm1 [ARACNe-GTEx, ReMap, DoRothEA confidence C]; Mitf [HOCOMOCO, PAZAR, DoRothEA confidence C]

Target: Anlnl1
Identifier: M0R9N8